# RNA biosynthesis > RNA polymerase II-dependent transcription > transcription co-activation > MEDIATOR complex > regulatory kinase module

Organism: Triticum turgidum
Source: MapMan bin assignment (PLAZA 5.0)

RNA biosynthesis > RNA polymerase II-dependent transcription > transcription co-activation > MEDIATOR complex > regulatory kinase module > component MED12 (2):
TRITD4Bv1G199860, TRITD5Av1G250340

RNA biosynthesis > RNA polymerase II-dependent transcription > transcription co-activation > MEDIATOR complex > regulatory kinase module > component MED13 (4):
TRITD2Av1G269420, TRITD2Bv1G232820, TRITD4Av1G207450, TRITD5Bv1G251810

RNA biosynthesis > RNA polymerase II-dependent transcription > transcription co-activation > MEDIATOR complex > regulatory kinase module > component CDK8 (1):
TRITD1Av1G129510

RNA biosynthesis > RNA polymerase II-dependent transcription > transcription co-activation > MEDIATOR complex > regulatory kinase module > component CycC (5):
TRITD5Av1G026560 TRITD5Av1G166270 TRITD5Bv1G157670 TRITD6Av1G207350 TRITD6Bv1G204090

Identifier: 15.3.4.4.4
Parent bin: RNA biosynthesis > RNA polymerase II-dependent transcription > transcription co-activation > MEDIATOR complex
Child terms with annotated genes: RNA biosynthesis > RNA polymerase II-dependent transcription > transcription co-activation > MEDIATOR complex > regulatory kinase module > component MED12 (2); RNA biosynthesis > RNA polymerase II-dependent transcription > transcription co-activation > MEDIATOR complex > regulatory kinase module > component MED13 (4); RNA biosynthesis > RNA polymerase II-dependent transcription > transcription co-activation > MEDIATOR complex > regulatory kinase module > component CDK8 (1); RNA biosynthesis > RNA polymerase II-dependent transcription > transcription co-activation > MEDIATOR complex > regulatory kinase module > component CycC (5)
